Nitrate reduction (assimilation) in Ectopseudomonas chengduensis

Class: Nitrogen metabolism. Proteins placed by automatic annotation (unreviewed entries).

Other members. Genes: SAMN05216576_10830 (A0A1G6QJU7)
